Coenzyme A biosynthesis in Vibrio brasiliensis LMG 20546

Class: Cofactor biosynthesis. Proteins placed by automatic annotation (unreviewed entries).

Sub-pathway: CoA from (R)-pantothenate
Step 1 of 5: pantothenate kinase (EC 2.7.1.33). Genes: coaA (VIBR0546_17953, E8M009)
  (R)-pantothenate + ATP = (R)-4'-phosphopantothenate + ADP + H(+) [RHEA:16373]
Step 3 of 5: phosphopantothenoylcysteine decarboxylase (EC 4.1.1.36); phosphopantothenate--cysteine ligase (CTP) (EC 6.3.2.5). Genes: coaBC (VIBR0546_16281, E8M018)
  N-[(R)-4-phosphopantothenoyl]-L-cysteine + H(+) = (R)-4'-phosphopantetheine + CO2 [RHEA:16793]
  (R)-4'-phosphopantothenate + L-cysteine + CTP = N-[(R)-4-phosphopantothenoyl]-L-cysteine + CMP + diphosphate + H(+) [RHEA:19397]
Step 4 of 5: pantetheine-phosphate adenylyltransferase (EC 2.7.7.3). Genes: coaD (VIBR0546_16321, E8M026)
  (R)-4'-phosphopantetheine + ATP + H(+) = 3'-dephospho-CoA + diphosphate [RHEA:19801]
Step 5 of 5: dephospho-CoA kinase (EC 2.7.1.24). Genes: coaE (VIBR0546_05364, E8LVN2)
  3'-dephospho-CoA + ATP = ADP + CoA + H(+) [RHEA:18245]
